Organism: Candidatus Viridilinea mediisalina. Proteins placed by automatic annotation (unreviewed entries).

Sub-pathway: D-glyceraldehyde 3-phosphate and glycerone phosphate from D-tagatose 6-phosphate
Step 2 of 2: tagatose-bisphosphate aldolase (EC 4.1.2.40). Genes: CJ255_12850 (A0A2A6RIF4)
  D-tagatofuranose 1,6-bisphosphate = D-glyceraldehyde 3-phosphate + dihydroxyacetone phosphate [RHEA:22948]

Pathway: D-tagatose 6-phosphate degradation (carbohydrate metabolism) in Candidatus Viridilinea mediisalina.
